# Phosphonate and phosphinate metabolism - Allobosea vestrisii
KEGG pathway bves00440
Organism: Allobosea vestrisii (Prokaryotes > Bacteria > Alphaproteobacteria > Allobosea)
Derived from the reference map by orthology, which does not show that the pathway is active here.
Class: Metabolism > Metabolism of other amino acids

Reactions:
* Phosphonoacetaldehyde => Phosphonoacetate. Phosphonoacetaldehyde + NAD+ + H2O <=> Phosphonoacetate + NADH + H+ (R04251, EC 1.2.1.-). Catalysed by phosphonoacetaldehyde dehydrogenase: phnY (QO058_00045), phnY (QO058_10640).
* Phosphonoacetate => Acetate. Phosphonoacetate + H2O <=> Acetate + Orthophosphate (R00318, EC 3.11.1.2). Catalysed by phosphonoacetate hydrolase: phnA (QO058_00040), phnA (QO058_10635).
* Methylphosphonate => alpha-D-Ribose 1-methylphosphonate 5-triphosphate. ATP + Methylphosphonate <=> alpha-D-Ribose 1-methylphosphonate 5-triphosphate + Adenine (R10185, EC 2.7.8.37). Catalysed by alpha-D-ribose 1-methylphosphonate 5-triphosphate synthase subunit PhnL: phnL (QO058_15060); alpha-D-ribose 1-methylphosphonate 5-triphosphate synthase subunit PhnI: QO058_15045; alpha-D-ribose 1-methylphosphonate 5-triphosphate synthase subunit PhnH: phnH (QO058_15040); alpha-D-ribose 1-methylphosphonate 5-triphosphate synthase subunit PhnG: phnG (QO058_15035).
* alpha-D-Ribose 1-methylphosphonate 5-triphosphate => alpha-D-Ribose 1-methylphosphonate 5-phosphate. alpha-D-Ribose 1-methylphosphonate 5-triphosphate + H2O <=> alpha-D-Ribose 1-methylphosphonate 5-phosphate + Diphosphate (R10186, EC 3.6.1.63). Catalysed by alpha-D-ribose 1-methylphosphonate 5-triphosphate diphosphatase: QO058_15065, QO058_25565.
* alpha-D-Ribose 1-methylphosphonate 5-phosphate => Methane + alpha-D-Ribose 1,2-cyclic phosphate 5-phosphate. alpha-D-Ribose 1-methylphosphonate 5-phosphate + S-Adenosyl-L-methionine + Reduced acceptor <=> alpha-D-Ribose 1,2-cyclic phosphate 5-phosphate + Methane + L-Methionine + 5'-Deoxyadenosine + Acceptor (R10204, EC 4.7.1.1). Catalysed by alpha-D-ribose 1-methylphosphonate 5-phosphate C-P lyase: QO058_15050.
* alpha-D-Ribose 1,2-cyclic phosphate 5-phosphate => D-Ribose 1,5-bisphosphate. alpha-D-Ribose 1,2-cyclic phosphate 5-phosphate + H2O <=> D-Ribose 1,5-bisphosphate (R10205, EC 3.1.4.55). Catalysed by phosphoribosyl 1,2-cyclic phosphate phosphodiesterase: QO058_01630.
* 2-Aminoethylphosphonate => Phosphonoacetaldehyde. 2-Aminoethylphosphonate + Pyruvate <=> Phosphonoacetaldehyde + L-Alanine (R04152, EC 2.6.1.37). Catalysed by 2-aminoethylphosphonate-pyruvate transaminase: QO058_00035.
